Phospholipid metabolism in Cetobacterium somerae ATCC BAA-474

Class: Lipid metabolism. Proteins placed by automatic annotation (unreviewed entries).

Member: acyl phosphate:glycerol-3-phosphate acyltransferase (EC 2.3.1.275). Genes: plsY (HMPREF0202_00013, U7VER3)
  an acyl phosphate + sn-glycerol 3-phosphate = a 1-acyl-sn-glycero-3-phosphate + phosphate [RHEA:34075]
Member: phosphate acyltransferase (EC 2.3.1.274). Genes: plsX (HMPREF0202_02157, U7V9X4)
  a fatty acyl-[ACP] + phosphate = an acyl phosphate + holo-[ACP] [RHEA:42292]
